Organism: Dioscorea dumetorum
Source: MapMan bin assignment (PLAZA 5.0)

Genes assigned to this bin (5):
DDU008G0008, DDU049G0586, DDU006G0007, DDU920G0004, DDU029G0150

MapMan bin: Chromatin organisation > post-translational histone modification > histone acetylation > NuA4 histone acetyltransferase complex > Piccolo module > acetyltransferase component HAM
Identifier: 12.3.1.1.1.3
Parent bin: Chromatin organisation > post-translational histone modification > histone acetylation > NuA4 histone acetyltransferase complex > Piccolo module
